Glyoxylate and dicarboxylate metabolism - Pseudomonas cavernae
KEGG pathway pcav00630
Organism: Pseudomonas cavernae (Prokaryotes > Bacteria > other Gammaproteobacteria > Pseudomonas)
The steps and any description are KEGG's general ones. This genome's genes are matched to them by orthology.
Only part of this genome's gene assignments is listed here.
Class: Metabolism > Carbohydrate metabolism

Glyoxylate cycle (module M00012, complete in this genome)
1. Acetyl-CoA + Oxaloacetate <=> Citrate. Citrate + CoA <=> Acetyl-CoA + H2O + Oxaloacetate (R00351, EC 2.3.3.1, 2.3.3.5). Catalysed by citrate synthase: gltA (D3880_13695); 2-methylcitrate synthase: D3880_10015.
2. Citrate <=> cis-Aconitate. Citrate <=> cis-Aconitate + H2O (R01325, EC 4.2.1.3). Catalysed by aconitate hydratase 2 / 2-methylisocitrate dehydratase: acnB (D3880_10760); aconitate hydratase A / 2-methylisocitrate dehydratase: acnA (D3880_09795).
3. cis-Aconitate <=> Isocitrate. Isocitrate <=> cis-Aconitate + H2O (R01900, EC 4.2.1.3). Catalysed by aconitate hydratase 2 / 2-methylisocitrate dehydratase: acnB; aconitate hydratase A / 2-methylisocitrate dehydratase: acnA.
4. Isocitrate => Glyoxylate. Isocitrate <=> Succinate + Glyoxylate (R00479, EC 4.1.3.1). Catalysed by isocitrate/methylisocitrate lyase: D3880_12405.
5. Acetyl-CoA + Glyoxylate <=> (S)-Malate. (S)-Malate + CoA <=> Acetyl-CoA + H2O + Glyoxylate (R00472, EC 2.3.3.9). Catalysed by malate synthase: D3880_01840.
6. (S)-Malate <=> Oxaloacetate. (S)-Malate + NAD+ <=> Oxaloacetate + NADH + H+ (R00342, EC 1.1.1.37). Catalysed by malate dehydrogenase: D3880_00865.

Further reactions
* Acetyl-CoA => Acetoacetyl-CoA. 2 Acetyl-CoA <=> CoA + Acetoacetyl-CoA (R00238, EC 2.3.1.16, 2.3.1.9). Catalysed by acetyl-CoA C-acetyltransferase: D3880_04335, D3880_04890, D3880_08465, D3880_11365, D3880_13190, D3880_17115, D3880_17185, D3880_19690.
* (R)-3-Hydroxybutanoyl-CoA => Crotonoyl-CoA. (R)-3-Hydroxybutanoyl-CoA <=> Crotonoyl-CoA + H2O (R03027, EC 4.2.1.55). Catalysed by 3-hydroxybutyryl-CoA dehydratase: D3880_16165.
* 2-Phosphoglycolate => Glycolate. 2-Phosphoglycolate + H2O <=> Glycolate + Orthophosphate (R01334, EC 3.1.3.18). Catalysed by phosphoglycolate phosphatase: D3880_00185, D3880_02570, D3880_14070.
* Hydrogen peroxide => Oxygen. 2 Hydrogen peroxide <=> Oxygen + 2 H2O (R00009, EC 1.11.1.6). Catalysed by catalase: D3880_15730.
* Glycine => L-Serine. 5,10-Methylenetetrahydrofolate + Glycine + H2O <=> Tetrahydrofolate + L-Serine (R00945, EC 2.1.2.1). Catalysed by glycine hydroxymethyltransferase: D3880_13000, D3880_19175.
* Hydroxypyruvate => D-Glycerate. D-Glycerate + NAD+ <=> Hydroxypyruvate + NADH + H+ (R01388, EC 1.1.1.29, 1.1.1.81). Catalysed by glycerate dehydrogenase: D3880_04855; glyoxylate/hydroxypyruvate/2-ketogluconate reductase: D3880_05425.
* Hydroxypyruvate => D-Glycerate. D-Glycerate + NADP+ <=> Hydroxypyruvate + NADPH + H+ (R01392, EC 1.1.1.79, 1.1.1.81). Catalysed by glyoxylate/hydroxypyruvate/2-ketogluconate reductase: D3880_05425.
* Glycine => Ammonia. Glycine + Tetrahydrofolate + NAD+ <=> 5,10-Methylenetetrahydrofolate + Ammonia + CO2 + NADH + H+ (R01221, EC 1.4.1.27). Catalysed by glycine cleavage system P protein (glycine dehydrogenase): D3880_21265; dihydrolipoyl dehydrogenase: lpdA (D3880_05100), lpdA (D3880_08325), lpdA (D3880_12610), lpdA (D3880_13660); glycine cleavage system T protein (aminomethyltransferase): gcvT (D3880_08865), gcvT (D3880_21275).
* Glyoxylate => 2-Hydroxy-3-oxopropanoate. 2 Glyoxylate <=> 2-Hydroxy-3-oxopropanoate + CO2 (R00013, EC 4.1.1.47). Catalysed by tartronate-semialdehyde synthase: gcl (D3880_09350).
* Formate <=> CO2. Formate + NAD+ <=> H+ + CO2 + NADH (R00519, EC 1.17.1.9). Catalysed by formate dehydrogenase major subunit: fdnG (D3880_19785); formate dehydrogenase iron-sulfur subunit: fdxH (D3880_19780).
* Glycolate <=> Glyoxylate. Glycolate + NADP+ <=> Glyoxylate + NADPH + H+ (R00465, EC 1.1.1.79). Catalysed by glyoxylate/hydroxypyruvate/2-ketogluconate reductase: D3880_05425.
* Glycolate <=> Glyoxylate. Glycolate + NAD+ <=> Glyoxylate + NADH + H+ (R00717, EC 1.1.1.29). Catalysed by glycerate dehydrogenase: D3880_04855.
* L-Glutamate => L-Glutamine. ATP + L-Glutamate + Ammonia <=> ADP + Orthophosphate + L-Glutamine (R00253, EC 6.3.1.2). Catalysed by glutamine synthetase: D3880_00695, D3880_00965, D3880_00975, D3880_02235, D3880_03870, D3880_08875, D3880_09505, D3880_15390, D3880_19660, D3880_20745, D3880_22345.
* Hydroxypyruvate <=> 2-Hydroxy-3-oxopropanoate (R01394, EC 5.3.1.22). Catalysed by hydroxypyruvate isomerase: hyi (D3880_09345), D3880_16220.
* D-Glycerate <=> 2-Hydroxy-3-oxopropanoate. D-Glycerate + NAD+ <=> 2-Hydroxy-3-oxopropanoate + NADH + H+ (R01745, EC 1.1.1.60). Catalysed by 2-hydroxy-3-oxopropionate reductase: D3880_09340.
* D-Glycerate <=> 2-Hydroxy-3-oxopropanoate. D-Glycerate + NADP+ <=> 2-Hydroxy-3-oxopropanoate + NADPH + H+ (R01747, EC 1.1.1.60). Catalysed by 2-hydroxy-3-oxopropionate reductase: D3880_09340.
* D-Glycerate => 2-Phospho-D-glycerate. D-Glycerate + ATP <=> 2-Phospho-D-glycerate + ADP (R08572, EC 2.7.1.165). Catalysed by glycerate 2-kinase: D3880_09335.
* Acetate => Acetyl-CoA. ATP + Acetate + CoA <=> AMP + Diphosphate + Acetyl-CoA (R00235, EC 6.2.1.1). Catalysed by acetyl-CoA synthetase: acs (D3880_04345), acs (D3880_07770), D3880_11355.
* 4-Hydroxy-2-oxoglutarate <=> Pyruvate + Glyoxylate (R00470, EC 4.1.3.42). Catalysed by 2-dehydro-3-deoxyphosphogluconate aldolase / (4S)-4-hydroxy-2-oxoglutarate aldolase: D3880_14765.
* N-Formylderivatives => Formate. N-Formyl-L-glutamate + H2O <=> Formate + L-Glutamate (R00525, EC 3.5.1.68). Catalysed by N-formylglutamate deformylase: hutG (D3880_12005).
* N-Formylderivatives => Formate. 10-Formyltetrahydrofolate + H2O <=> Formate + Tetrahydrofolate (R00944, EC 3.5.1.10). Catalysed by formyltetrahydrofolate deformylase: purU (D3880_12975), purU (D3880_17840).
* meso-Tartaric acid <=> 2-Hydroxy-3-oxosuccinate. meso-Tartaric acid + NAD+ <=> 2-Hydroxy-3-oxosuccinate + NADH + H+ (R02545, EC 1.1.1.93). Catalysed by tartrate dehydrogenase/decarboxylase / D-malate dehydrogenase: D3880_16595.
* (R,R)-Tartaric acid <=> 2-Hydroxy-3-oxosuccinate. (R,R)-Tartaric acid + NAD+ <=> 2-Hydroxy-3-oxosuccinate + NADH + H+ (R06180, EC 1.1.1.93). Catalysed by tartrate dehydrogenase/decarboxylase / D-malate dehydrogenase: D3880_16595.

Modules complete in this genome
* Glyoxylate cycle (M00012)
* Glycine cleavage system (M00621)
